Organism: Zea mays
Source: MapMan bin assignment (PLAZA 5.0)

Component (2):
LOC103654563 Zm00001eb091570

Component TML (1):
- LOC100383614 (uncharacterized LOC100383614)

Component LOLITA (1):
LOC100193319

Component TWD40 (3):
LOC100384414, LOC103637390, LOC100384052

Component TASH3 (1):
- LOC100274171 (SH3 domain-containing protein)

Component CAP1/ECA4 (2):
LOC100279582, LOC100382088

Component EH (4):
LOC100193029 LOC100194194 LOC103629877 LOC103639543

MapMan bin: Vesicle trafficking > post-Golgi trafficking > clathrin coated vesicle (CCV) machinery > TPLATE cargo co-adaptor complex
Identifier: 22.3.1.7
Parent bin: Vesicle trafficking > post-Golgi trafficking > clathrin coated vesicle (CCV) machinery
Child terms with annotated genes: Vesicle trafficking > post-Golgi trafficking > clathrin coated vesicle (CCV) machinery > TPLATE cargo co-adaptor complex > component TPLATE (2); Vesicle trafficking > post-Golgi trafficking > clathrin coated vesicle (CCV) machinery > TPLATE cargo co-adaptor complex > component TML (1); Vesicle trafficking > post-Golgi trafficking > clathrin coated vesicle (CCV) machinery > TPLATE cargo co-adaptor complex > component LOLITA (1); Vesicle trafficking > post-Golgi trafficking > clathrin coated vesicle (CCV) machinery > TPLATE cargo co-adaptor complex > component TWD40 (3); Vesicle trafficking > post-Golgi trafficking > clathrin coated vesicle (CCV) machinery > TPLATE cargo co-adaptor complex > component TASH3 (1); Vesicle trafficking > post-Golgi trafficking > clathrin coated vesicle (CCV) machinery > TPLATE cargo co-adaptor complex > component CAP1/ECA4 (2); Vesicle trafficking > post-Golgi trafficking > clathrin coated vesicle (CCV) machinery > TPLATE cargo co-adaptor complex > component EH (4)
